A KEGG organism pathway
Organism: Lingula anatina (Eukaryotes > Animals > other Protostomes > Brachiopoda)
Genes are placed on KEGG's reference pathway by orthology. The organism may not use every step.

Interactions and regulation (reference wiring, genes placed by orthology):
LOC106163298 activates 106160415 [BMPR1B]/106153366 [ACVR1].
106160415 [BMPR1B]/106153366 [ACVR1] activates 106167260 [SMAD1]/106156541 [SMAD5] by phosphorylation.
106160415 [BMPR1B]/106153366 [ACVR1] binds LOC106170149 and 106157033 [NEO1].
106156887 [INHBB] activates 106160415 [BMPR1B]/106153366 [ACVR1].
106158075 [RGMA] binds 106160415 [BMPR1B]/106153366 [ACVR1].
106167260 [SMAD1]/106156541 [SMAD5] activates 106169999 [SMAD4]/106170001 [SMAD4].
LOC106154205 inhibits LOC106163298/106155281 [BMP7]/106161047 [BMP7].
LOC106163298/106155281 [BMP7]/106161047 [BMP7] activates LOC106170149.
106176099 [NOG] inhibits LOC106163298/106155281 [BMP7]/106161047 [BMP7].
106172809 [BAMBI] inhibits 106160415 [BMPR1B]/106153366 [ACVR1].
The complex of 106169999 [SMAD4]/106170001 [SMAD4] + 106167260 [SMAD1]/106156541 [SMAD5] induces expression of 106171457 [ID2].
LOC106170183 inhibits 106167260 [SMAD1]/106156541 [SMAD5] and 106179664 [SMAD3].
106179664 [SMAD3] activates 106169999 [SMAD4]/106170001 [SMAD4].
106150985 [TMEM53]/106161367 [TMEM53]/106179072 [TMEM53] inhibits 106167260 [SMAD1]/106156541 [SMAD5].
106164027 [LEMD3]/106164028 [LEMD3] inhibits 106167260 [SMAD1]/106156541 [SMAD5] and 106179664 [SMAD3].
106172809 [BAMBI] inhibits 106153365 [TGFBR1].
106153365 [TGFBR1] activates 106179664 [SMAD3] by phosphorylation.
LOC106179662 inhibits 106179664 [SMAD3] and 106167260 [SMAD1]/106156541 [SMAD5].
LOC106179662 binds 106161242 [SMURF]/106177109 [SMURF].
106161242 [SMURF]/106177109 [SMURF] inhibits 106153365 [TGFBR1].
106174873 [MADHIP] dissociates from 106179664 [SMAD3].
The complex of 106169999 [SMAD4]/106170001 [SMAD4] + 106179664 [SMAD3] activates the complex of LOC106166921 + 106162230 [RBL1].
The complex of LOC106166921 + 106162230 [RBL1] represses expression of 106173899 [MYC].
The complex of LOC106181029 + LOC106151079/106170279 [CUL1] + 106150763 [RBX1] inhibits 106179664 [SMAD3].
106165127 [SKI]/106172762 [SKI] binds the complex of 106160064 [HDAC1_2]/106169904 [HDAC1_2] + 106152643 [SIN3A]/LOC106179659.
The complex of 106165127 [SKI]/106172762 [SKI] + 106160064 [HDAC1_2]/106169904 [HDAC1_2] + 106152643 [SIN3A]/LOC106179659 inhibits 106169999 [SMAD4]/106170001 [SMAD4].
106173872 [TGIF1] inhibits 106179664 [SMAD3].
106150970 [FST] inhibits 106156887 [INHBB].
106156887 [INHBB] activates 106166288 [ACVR2B].
106156887 [INHBB] inhibits LOC106176863.
LOC106176863 activates 106166288 [ACVR2B].
106172809 [BAMBI] inhibits 106153366 [ACVR1].
106153366 [ACVR1] activates 106179664 [SMAD3] by phosphorylation.
106157259 [RHOA]/106157263 [RHOA]/106158590 [RHOA] activates LOC106174871.
106161609 [PPP2R1]/LOC106170761 activates 106160338 [RPS6KB] by dephosphorylation.
The complex of 106169999 [SMAD4]/106170001 [SMAD4] + 106179664 [SMAD3] induces expression of 106155012 [PITX2].

Genes:
LOC106154205 (106154205): chordin [K04657]
106176099: noggin [K04658]
106150970: follistatin-A isoform X1 [K04661]
LOC106163298 (106163298): bone morphogenetic protein 4 [K04662]
106156887: inhibin beta B chain [K22687]
106155281: bone morphogenetic protein 7 isoform X1 [K16621]
106161047: bone morphogenetic protein 7 [K16621]
106181983: thrombospondin type-1 domain-containing protein 4 isoform X1 [K23377]
LOC106176863 (106176863): nodal homolog [K04666]
106160415: bone morphogenetic protein receptor type-1B [K13578; EC 2.7.11.30]
106153366: activin receptor type-1 [K04675; EC 2.7.11.30]
LOC106170149 (106170149): uncharacterized protein LOC106170149 [K04671; EC 2.7.11.30]
106157033: neogenin isoform X1 [K06766]
106158075: repulsive guidance molecule A [K23096]
106153365: TGF-beta receptor type-1 [K04674; EC 2.7.11.30]
106166288: activin receptor type-2A [K13596; EC 2.7.11.30]
106172809: BMP and activin membrane-bound inhibitor homolog [K10162]
106167260: mothers against decapentaplegic homolog 1 [K04676]
106156541: mothers against decapentaplegic homolog 5 [K16790]
106179664: mothers against decapentaplegic homolog 3 isoform X1 [K23605]
106169999: mothers against decapentaplegic homolog 4 isoform X1 [K04501]
106170001: mothers against decapentaplegic homolog 4-like isoform X1 [K04501]
LOC106179662 (106179662): mothers against decapentaplegic homolog 6 isoform X1 [K04677]
106161242: E3 ubiquitin-protein ligase SMURF2 [K04678; EC 2.3.2.26]
106177109: E3 ubiquitin-protein ligase SMURF2-like isoform X1 [K04678; EC 2.3.2.26]
106174873: zinc finger FYVE domain-containing protein 16 isoform X1 [K04679]
106150763: RING-box protein 1 [K03868; EC 2.3.2.32]
LOC106151079 (106151079): cullin-1 [K03347]
106170279: cullin-1 [K03347]
LOC106181029 (106181029): S-phase kinase-associated protein 1 [K03094]
LOC106170183 (106170183): mitogen-activated protein kinase 1 [K04371; EC 2.7.11.24]
106150985: uncharacterized protein LOC106150985 [K28359]
106161367: transmembrane protein 53-A [K28359]
106179072: transmembrane protein 53-like [K28359]
106164027: inner nuclear membrane protein Man1-like [K19410]
106164028: inner nuclear membrane protein Man1-like [K19410]
106157259: ras-like GTP-binding protein Rho1 [K04513]
106157263: ras-like GTP-binding protein RHO isoform X1 [K04513]
106158590: ras-like GTP-binding protein Rho1 [K04513]
LOC106174871 (106174871): rho-associated protein kinase 2-like isoform X1 [K04514; EC 2.7.11.39]
106161609: serine/threonine-protein phosphatase 2A 65 kDa regulatory subunit A alpha isoform-like isoform X2 [K03456]
LOC106170761 (106170761): serine/threonine-protein phosphatase 2A catalytic subunit beta isoform [K04382; EC 3.1.3.16]
106160338: ribosomal protein S6 kinase beta-1 [K04688; EC 2.7.11.1]
106171457: DNA-binding protein inhibitor ID-2 [K17693]
106162230: retinoblastoma-like protein 1 [K04681]
LOC106166921 (106166921): transcription factor E2F4-like [K04682]
106170324: LOW QUALITY PROTEIN: CREB-binding protein [K04498; EC 2.3.1.48]
106165127: ski oncogene [K26503]
106172762: ski oncogene-like [K26503]
106152643: paired amphipathic helix protein Sin3a-like [K11644]
LOC106179659 (106179659): paired amphipathic helix protein Sin3a isoform X1 [K11644]
106160064: uncharacterized protein LOC106160064 [K06067; EC 3.5.1.98]
106169904: probable histone deacetylase 1-B isoform X1 [K06067; EC 3.5.1.98]
106173872: homeobox protein TGIF1 [K19383]
106173899: transcriptional regulator Myc-A [K04377]
106155012: pituitary homeobox x isoform X1 [K04686]

The pathway described above: TGF-beta signaling pathway - Lingula anatina
KEGG pathway lak04350
Class: Environmental Information Processing > Signal transduction

The transforming growth factor-beta (TGF-beta) family members, which include TGF-betas, activins and bone morphogenetic proteins (BMPs), are structurally related secreted cytokines found in species ranging from worms and insects to mammals. A wide spectrum of cellular functions such as proliferation, apoptosis, differentiation and migration are regulated by TGF-beta family members. TGF-beta family member binds to the Type II receptor and recruits Type I, whereby Type II receptor phosphorylates and activates Type I. The Type I receptor, in turn, phosphorylates receptor-activated Smads ( R-Smads: Smad1, Smad2, Smad3, Smad5, and Smad8). Once phosphorylated, R-Smads associate with the co-mediator Smad, Smad4, and the heteromeric complex then translocates into the nucleus. In the nucleus, Smad complexes activate specific genes through cooperative interactions with other DNA-binding and coactivator (or co-repressor) proteins.
